A KEGG organism pathway
Organism: Candidatus Nesciobacter abundans (Prokaryotes > Bacteria > Alphaproteobacteria > Nesciobacter)
Projected from a reference pathway through KEGG orthologs, so not all of it need apply to this organism.
Only part of this genome's gene assignments is listed here.

Genes:
  nth (FZC36_02580): endonuclease III [K10773; EC 3.2.2.-, 4.2.99.18]

The pathway described above: Base excision repair - Candidatus Nesciobacter abundans
KEGG pathway nabu03410
Class: Genetic Information Processing > Replication and repair
